Pathway: Polyketide sugar unit biosynthesis - Acidocella sp. MX-AZ03
KEGG pathway acim00523
Organism: Acidocella sp. MX-AZ03 (Prokaryotes > Bacteria > Alphaproteobacteria > Acidocella)
Projected from a reference pathway through KEGG orthologs, so not all of it need apply to this organism.
Class: Metabolism > Metabolism of terpenoids and polyketides

dTDP-L-Rha biosynthesis, Glc-1P => dTDP-L-Rha (module M00793, complete in this genome)
(1) D-Glucose 1-phosphate => dTDP-glucose. dTTP + D-Glucose 1-phosphate <=> Diphosphate + dTDP-glucose (R02328, EC 2.7.7.24). Catalysed by glucose-1-phosphate thymidylyltransferase: rfbA (GT370_08700).
(2) dTDP-glucose => dTDP-4-oxo-6-deoxy-D-glucose. dTDP-glucose <=> dTDP-4-oxo-6-deoxy-D-glucose + H2O (R06513, EC 4.2.1.46). Catalysed by dTDP-glucose 4,6-dehydratase: rfbB (GT370_08695).
(3) dTDP-4-oxo-6-deoxy-D-glucose <=> dTDP-4-dehydro-beta-L-rhamnose (R06514, EC 5.1.3.13). Catalysed by dTDP-4-dehydrorhamnose 3,5-epimerase: rfbC (GT370_08705).
(4) dTDP-4-dehydro-beta-L-rhamnose => dTDP-L-rhamnose. dTDP-L-rhamnose + NADP+ <=> dTDP-4-dehydro-beta-L-rhamnose + NADPH + H+ (R02777, EC 1.1.1.133). Catalysed by dTDP-4-dehydrorhamnose reductase: rfbD (GT370_08710).

Modules complete in this genome
dTDP-L-Rha biosynthesis, Glc-1P => dTDP-L-Rha (M00793)
